EMBL GEMs Beutenbergia cavernae DSM 12333: Fatty acid activation
Organism: Beutenbergia cavernae DSM 12333
3 reactions and 2 genes.
The model file names no subsystems; reactions are grouped by the subsystem or pathway that their identifiers have in BiGG, VMH, KEGG or MetaCyc, so a group may be only a fragment of its pathway.

1. Fatty acid  CoA ligase  hexadecanoate (FACOAL160), EC 6.2.1.3
   ATP + Coenzyme A + Hexadecanoate (n-C16:0) => AMP + Palmitoyl-CoA (n-C16:0CoA) + Diphosphate  (cytosol)
   Genes: WP_015882397.1 or WP_015883079.1

2. Fatty acid  CoA ligase  octadecanoate (FACOAL180), EC 6.2.1.3
   ATP + Coenzyme A + Octadecanoate (n-C18:0) => AMP + Diphosphate + Stearoyl-CoA (n-C18:0CoA)  (cytosol)

3. Fatty-acid--CoA ligase (octanoate) (FACOAL80), EC 6.2.1.3
   ATP + Coenzyme A + Octanoate (n-C8:0) => AMP + Octanoyl-CoA (n-C8:0CoA) + Diphosphate  (cytosol)